EMBL GEMs Aneurinibacillus tyrosinisolvens LL 002: Aromatic Compound degradation
Organism: Aneurinibacillus tyrosinisolvens LL 002
7 reactions and 5 genes.
The model file names no subsystems; reactions are grouped by the subsystem or pathway that their identifiers have in BiGG, VMH, KEGG or MetaCyc, so a group may be only a fragment of its pathway.

reaction | equation | compartment | EC | gene rule | PMID
BZDH: Benzaldehyde dehydrogenase | H2O + NAD+ + Benzaldehyde => 2 H+ + NADH + Benzoate | cytosol | 1.2.1.29 | WP_047154042.1 or WP_082130062.1 | -
BZSCD: Benzylsuccinyl-CoA dehydrogenase | FADH2 + E-Phenylitaconyl-CoA => FAD + Benzylsuccinyl-CoA | cytosol | - | WP_047153896.1 | -
BZSCT: Benzylsuccinate CoA-transferase | Succinyl-CoA + Benzylsuccinate <=> Succinate + Benzylsuccinyl-CoA | cytosol | 2.8.3.15 | WP_047152482.1 and WP_047154684.1 | -
BZSS: Benzylsuccinate synthase | Fumarate + Toluene <=> Benzylsuccinate | cytosol | 4.1.99.11 | - | -
PICH: Phenylitaconyl-CoA hydratase | H2O + E-Phenylitaconyl-CoA <=> (Hydroxymethylphenyl)succinyl-CoA | cytosol | 4.2.1.- | - | -
HMPSCD: 2-[hydroxy(phenyl)methyl]-succinyl-CoA dehydrogenase | NAD+ + (Hydroxymethylphenyl)succinyl-CoA <=> H+ + NADH + O-Succinylbenzoyl-CoA | cytosol | - | - | -
VNDH_2: VNDH 2 | H2O + NAD+ + 4-Hydroxybenzaldehyde => 4-Hydroxybenzoate + 2 H+ + NADH | cytosol | 1.2.1.64 | WP_047154042.1 | -

Genes: WP_047154042.1, WP_082130062.1, WP_047153896.1, WP_047152482.1, WP_047154684.1